Nucleotide Salvage Pathway in Xiangella phaseoli CGMCC 4 7038
Subsystem of EMBL GEMs Xiangella phaseoli CGMCC 4 7038, a genome-scale metabolic model of Xiangella phaseoli CGMCC 4 7038. It holds 95 reactions and 71 genes.
The model file names no subsystems; reactions are grouped by the subsystem or pathway that their identifiers have in BiGG, VMH, KEGG or MetaCyc, so a group may be only a fragment of its pathway.

- AMP + ATP <-> 2 ADP in the cytosol. Adenylate kinase (EC 2.7.4.3), encoded by WP_092378624.1.
- AMP + GTP <-> ADP + GDP in the cytosol. Adentylate kinase (GTP) (EC 2.7.4.4), encoded by WP_092378624.1.
- ATP -> CAMP + Diphosphate in the cytosol. Adenylate cyclase (EC 4.6.1.1), encoded by WP_092378879.1 or WP_092382329.1 or WP_092382661.1 or (WP_092382329.1 and WP_092382661.1).
- CAMP + H2O -> AMP + H+ in the cytosol. 3',5'-cyclic-nucleotide phosphodiesterase (EC 3.1.4.53), encoded by WP_092373422.1 or WP_092382670.1.
- 2 ATP + H+ -> P1,P4-Bis(5'-adenosyl) tetraphosphate + Diphosphate in the cytosol. Ap4A synthetase (EC 2.7.7), encoded by WP_092382846.1.
- P1,P4-Bis(5'-adenosyl) tetraphosphate + H2O -> 2 ADP + 2 H+ in the cytosol. Ap4A hydrolase (EC 3.6.1.41), encoded by WP_092380712.1 or WP_092381457.1.
- ATP + H+ + H2O -> ITP + Ammonium in the cytosol. ATP amine hydrolysis (spontaneous) (EC 3.5.4.18), spontaneous (no gene).
- AMP + ITP <-> ADP + IDP in the cytosol. Adentylate kinase (ITP), encoded by WP_092378624.1.
- H2O + ITP -> H+ + IDP + Phosphate in the cytosol. Nucleoside-triphosphatase (ITP) (EC 3.6.1.5), encoded by WP_092378149.1 or WP_092382530.1.
- H2O + ITP -> H+ + IMP + Diphosphate in the cytosol. Nucleoside triphosphate pyrophosphorylase (itp) (EC 3.6.1.8), encoded by WP_092382208.1.
- H2O + IMP -> Inosine + Phosphate in the cytosol. 5'-nucleotidase (IMP) (EC 3.1.3.5), encoded by WP_092381901.1.
- Inosine + Phosphate <-> Hypoxanthine + Alpha-D-Ribose 1-phosphate in the cytosol. Purine-nucleoside phosphorylase (Inosine) (EC 2.4.2.15), encoded by WP_092382700.1.
- H2O + Hypoxanthine + NAD+ -> H+ + NADH + Xanthine in the cytosol. Hypoxanthine dehydrogenase (EC 1.17.1.4), encoded by WP_092376828.1 or WP_092376840.1.
- Phosphate + Xanthosine <-> Alpha-D-Ribose 1-phosphate + Xanthine in the cytosol. Purine-nucleoside phosphorylase (Xanthosine) (EC 2.4.2.1), encoded by WP_092382700.1.
- Adenosine + Phosphate <-> Adenine + Alpha-D-Ribose 1-phosphate in the cytosol. Purine-nucleoside phosphorylase (Adenosine) (EC 2.4.2.1), encoded by WP_092382700.1.
- Adenine + 5-Phospho-alpha-D-ribose 1-diphosphate -> AMP + Diphosphate in the cytosol. Adenine phosphoribosyltransferase (EC 2.4.2.8), encoded by WP_092374877.1 or WP_092381552.1.
- Deoxyadenosine + Phosphate <-> 2-Deoxy-D-ribose 1-phosphate + Adenine in the cytosol. Purine-nucleoside phosphorylase (Deoxyadenosine) (EC 2.4.2.1), encoded by WP_092382700.1.
- Deoxyuridine + Phosphate <-> 2-Deoxy-D-ribose 1-phosphate + Uracil in the cytosol. Deoxyuridine phosphorylase (EC 2.4.2.4), encoded by WP_092382700.1.
- Deoxyguanosine + Phosphate <-> 2-Deoxy-D-ribose 1-phosphate + Guanine in the cytosol. Purine-nucleoside phosphorylase (Deoxyguanosine) (EC 2.4.2.4), encoded by WP_092382700.1.
- Deoxyinosine + Phosphate <-> 2-Deoxy-D-ribose 1-phosphate + Hypoxanthine in the cytosol. Purine-nucleoside phosphorylase (Deoxyinosine) (EC 2.4.2.4), encoded by WP_092382700.1.
- Phosphate + Thymidine <-> 2-Deoxy-D-ribose 1-phosphate + Thymine in the cytosol. Thymidine phosphorylase (EC 2.4.2.4), encoded by WP_092380602.1.
- Hypoxanthine + 5-Phospho-alpha-D-ribose 1-diphosphate -> IMP + Diphosphate in the cytosol. Hypoxanthine phosphoribosyltransferase (Hypoxanthine) (EC 2.4.2.8), encoded by WP_092382718.1.
- Guanine + H+ + H2O -> Ammonium + Xanthine in the cytosol. Guanine deaminase (EC 3.5.4.3), encoded by WP_092377392.1.
- H2O + NAD+ + Xanthine -> H+ + NADH + Urate in the cytosol. Xanthine dehydrogenase (EC 1.17.1.4), encoded by WP_092376133.1 or WP_092376828.1 or WP_092376840.1.
- Guanine + 5-Phospho-alpha-D-ribose 1-diphosphate -> GMP + Diphosphate in the cytosol. Guanine phosphoribosyltransferase (EC 2.4.2.8), encoded by WP_092374877.1 or WP_092382718.1.
- ATP + GMP <-> ADP + GDP in the cytosol. Guanylate kinase (GMP:ATP) (EC 2.7.4.8), encoded by WP_092374986.1.
- GMP + H2O -> Guanosine + Phosphate in the cytosol. 5'-nucleotidase (GMP) (EC 3.1.3.5), encoded by WP_092381901.1.
- Guanosine + Phosphate <-> Guanine + Alpha-D-Ribose 1-phosphate in the cytosol. Purine-nucleoside phosphorylase (Guanosine) (EC 2.4.2.15), encoded by WP_092382700.1.
- 5-Phospho-alpha-D-ribose 1-diphosphate + Uracil -> Diphosphate + UMP in the cytosol. Uracil phosphoribosyltransferase (EC 2.4.2.9), encoded by WP_092374960.1 or WP_092380621.1.
- H2O + UMP -> Phosphate + Uridine in the cytosol. 5'-nucleotidase (UMP) (EC 3.1.3.5), encoded by WP_092380858.1 or WP_092381901.1 or WP_092382492.1.
- ATP + Uridine -> ADP + H+ + UMP in the cytosol. Uridine kinase  ATPUridine (EC 2.7.1.48), encoded by WP_092378235.1 or WP_092380606.1.
- ATP + UMP <-> ADP + UDP in the cytosol. UMP kinase (EC 2.7.4.4), encoded by WP_092373634.1 or WP_092375600.1 or WP_092383471.1.
- GTP + Uridine -> GDP + H+ + UMP in the cytosol. Uridine kinase (GTP:Uridine) (EC 2.7.1.48), encoded by WP_092378235.1 or WP_092380606.1.
- Cytosine + H+ + H2O -> Ammonium + Uracil in the cytosol. Cytosine deaminase (EC 3.5.4.1), encoded by WP_092382730.1.
- ATP + CMP <-> ADP + CDP in the cytosol. Cytidylate kinase (CMP) (EC 2.7.4.25), encoded by WP_092375600.1 or WP_092383471.1.
- ATP + CDP <-> ADP + CTP in the cytosol. Nucleoside-diphosphate kinase (ATP:CDP) (EC 2.7.4.6), encoded by WP_092382034.1.
- CTP + H2O -> CDP + H+ + Phosphate in the cytosol. Nucleoside-triphosphatase (CTP) (EC 3.6.1.5), encoded by WP_092378149.1 or WP_092382530.1.
- CDP + Reduced thioredoxin -> DCDP + H2O + Oxidized thioredoxin in the cytosol. Ribonucleoside-diphosphate reductase (CDP) (EC 1.17.4.1), encoded by WP_092375351.1 or WP_092380818.1 or WP_092381342.1 or (WP_092376816.1 and WP_092377525.1).
- ATP + DCMP <-> ADP + DCDP in the cytosol. Cytidylate kinase (dCMP) (EC 2.7.4.25), encoded by WP_092375600.1 or WP_092383471.1.
- ATP + DCDP <-> ADP + DCTP in the cytosol. Nucleoside-diphosphate kinase (ATP:dCDP) (EC 2.7.4.6), encoded by WP_092382034.1.
- DCTP + H+ + H2O -> DUTP + Ammonium in the cytosol. DCTP deaminase (EC 3.5.4.13), encoded by WP_092381415.1.
- DUTP + H2O -> DUMP + H+ + Diphosphate in the cytosol. DUTP diphosphatase (EC 3.6.1.23), encoded by WP_092373914.1 or WP_092381262.1.
- DUMP + H2O -> Deoxyuridine + Phosphate in the cytosol. 5'-nucleotidase (dUMP) (EC 3.1.3.89), encoded by WP_092380858.1 or WP_092381901.1 or WP_092382492.1.
- ATP + Deoxyuridine -> ADP + DUMP + H+ in the cytosol. Deoxyuridine kinase (ATP:Deoxyuridine) (EC 2.7.1.21), encoded by WP_092375770.1.
- DUMP + 5,10-Methylenetetrahydrofolate -> 7,8-Dihydrofolate + DTMP in the cytosol. Thymidylate synthase (EC 2.1.1.45), encoded by WP_092375324.1.
- ATP + DTMP <-> ADP + DTDP in the cytosol. DTMP kinase (EC 2.7.4.9), encoded by WP_092381208.1.
- ATP + DTDP <-> ADP + DTTP in the cytosol. Nucleoside-diphosphate kinase (ATP:dTDP) (EC 2.7.4.6), encoded by WP_092382034.1.
- DTTP + H2O -> DTMP + H+ + Diphosphate in the cytosol. Nucleoside triphosphate pyrophosphorylase (dttp) (EC 3.6.1.19), encoded by WP_092380683.1 or WP_092381262.1.
- DTMP + H2O -> Phosphate + Thymidine in the cytosol. 5'-nucleotidase (dTMP) (EC 3.1.3.89), encoded by WP_092380858.1 or WP_092381901.1 or WP_092382492.1.
- ATP + Thymidine -> ADP + DTMP + H+ in the cytosol. Thymidine kinase (ATP:thymidine) (EC 2.7.1.21), encoded by WP_092375770.1.
- ATP + DUDP <-> ADP + DUTP in the cytosol. Nucleoside-diphosphate kinase (ATP:dUDP) (EC 2.7.4.6), encoded by WP_092382034.1.
- DCTP + H2O -> DCMP + H+ + Diphosphate in the cytosol. Nucleoside triphosphate pyrophosphorylase (dctp) (EC 3.6.1.65), encoded by WP_092375443.1 or WP_092378286.1 or WP_092378425.1 or WP_092380683.1 or WP_092381262.1.
- DCMP + H2O -> Deoxycytidine + Phosphate in the cytosol. 5'-nucleotidase (dCMP) (EC 3.1.3.89), encoded by WP_092381901.1.
- Deoxycytidine + H+ + H2O -> Deoxyuridine + Ammonium in the cytosol. Deoxycytidine deaminase (EC 3.5.4.5), no gene assigned.
- CTP + H2O -> CMP + H+ + Diphosphate in the cytosol. Nucleoside triphosphate pyrophosphorylase (ctp) (EC 3.6.1.8), encoded by WP_092375443.1 or WP_092378286.1 or WP_092378425.1 or WP_092380683.1.
- 2 GTP -> 2 Diphosphate + Cyclic diguanosine monophosphate in the cytosol. Diguanylate cyclase, encoded by WP_092374289.1 or WP_092375293.1 or WP_092376622.1 or WP_092377433.1 or WP_092377926.1 or WP_092378716.1 or WP_092379335.1 or WP_092380821.1 or WP_092381537.1 or WP_092382255.1 or WP_092382671.1.
- GTP + 2 H2O -> GMP + 2 H+ + 2 Phosphate in the cytosol. GTP diphosphohydrolase (EC 3.6.1.5), encoded by WP_092374879.1.
- GTP + H+ + H2O -> Ammonium + XTP in the cytosol. GTP amine hydrolysis (spontaneous), spontaneous (no gene).
- H2O + XTP -> H+ + Diphosphate + Xanthosine 5'-phosphate in the cytosol. Nucleoside triphosphate pyrophosphorylase (xtp) (EC 3.6.1.66), encoded by WP_092382208.1.
- H2O + Xanthosine 5'-phosphate -> Phosphate + Xanthosine in the cytosol. 5'-nucleotidase (XMP) (EC 3.1.3.5), encoded by WP_092381901.1.
- GTP -> 3',5'-Cyclic GMP + Diphosphate in the cytosol. Guanylate cyclase (EC 4.6.1.2), encoded by WP_092382329.1 or WP_092382661.1.
- 3',5'-Cyclic GMP + H2O -> GMP + H+ in the cytosol. 3',5'-cyclic-nucleotide phosphodiesterase (EC 3.1.4.35), encoded by WP_092373422.1 or WP_092382670.1.
- H2O + 5-Phosphoguanylyl(3->5)guanosine -> 2 GMP + H+ in the cytosol. Linear diguanylate phosphodiesterase, no gene assigned.
- ATP + GDP <-> ADP + GTP in the cytosol. Nucleoside-diphosphate kinase (ATP:GDP) (EC 2.7.4.6), encoded by WP_092382034.1.
- ATP + UDP <-> ADP + UTP in the cytosol. Nucleoside-diphosphate kinase (ATP:UDP) (EC 2.7.4.6), encoded by WP_092382034.1.
- H2O + UTP -> H+ + Diphosphate + UMP in the cytosol. Nucleoside triphosphate pyrophosphorylase (utp) (EC 3.6.1.8), encoded by WP_092380683.1.
- UTP + Flavodoxin (reduced) - obsolete -> DUTP + H2O + Flavodoxin (oxidized) - obsolete in the cytosol. Ribonucleoside-triphosphate reductase (UTP) (flavodoxin), no gene assigned.
- ATP + H+ + Nicotinate D-ribonucleotide <-> Deamino-NAD+ + Diphosphate in the cytosol. Nicotinate-nucleotide adenylyltransferase (EC 2.7.7.18), encoded by WP_092382017.1.
- CMP + H2O -> Cytidine + Phosphate in the cytosol. 5'-nucleotidase (CMP) (EC 3.1.3.91), encoded by WP_092381901.1.
- Cytidine + H+ + H2O -> Ammonium + Uridine in the cytosol. Cytidine deaminase (EC 3.5.4.5), encoded by WP_092380601.1.
- ATP + Cytidine -> ADP + CMP + H+ in the cytosol. ATP:cytidine 5'-phosphotransferase (EC 2.7.1.48), encoded by WP_092378235.1.
- Cytidine + GTP -> CMP + GDP + H+ in the cytosol. Cytidine kinase (GTP) (EC 2.7.1.48), encoded by WP_092378235.1 or WP_092380606.1.
- AMP + H2O -> Adenosine + Phosphate in the cytosol. 5'-nucleotidase (AMP) (EC 3.1.3.5), encoded by WP_092381901.1.
- Adenosine + H+ + H2O -> Inosine + Ammonium in the cytosol. Adenosine deaminase (EC 3.5.4.4), encoded by WP_092374769.1 or WP_092380605.1.
- Adenosine + ATP -> ADP + AMP + H+ in the cytosol. Adenosine kinase (EC 2.7.1.74), encoded by WP_092378624.1 or WP_092382303.1.
- GTP + H2O -> GDP + H+ + Phosphate in the cytosol. Nucleoside-triphosphatase (GTP) (EC 3.6.5.6), encoded by WP_092378149.1 or WP_092382530.1.
- GTP + H2O -> GMP + H+ + Diphosphate in the cytosol. Nucleoside triphosphate pyrophosphorylase (gtp) (EC 3.6.1.8), encoded by WP_092378428.1 or WP_092380683.1 or WP_092381687.1.
- ATP + H2O -> AMP + H+ + Diphosphate in the cytosol. Nucleoside triphosphate pyrophosphorylase (atp) (EC 3.6.1.8), encoded by WP_092380683.1.
- GTP + H2O -> Guanosine + Inorganic triphosphate in the cytosol. Nucleoside triphosphate tripolyhydrolase, encoded by WP_092381964.1.
- ADP + Reduced thioredoxin -> DADP + H2O + Oxidized thioredoxin in the cytosol. Ribonucleoside-diphosphate reductase (ADP) (EC 1.17.4.1), encoded by WP_092375351.1 or WP_092380818.1 or WP_092381342.1 or (WP_092376816.1 and WP_092377525.1).
- ATP + DAMP <-> ADP + DADP in the cytosol. Deoxyadenylate kinase (EC 2.7.4.3), encoded by WP_092378624.1 or WP_092381336.1.
- ATP + DADP <-> ADP + DATP in the cytosol. Nucleoside-diphosphate kinase (ATP:dADP) (EC 2.7.4.6), encoded by WP_092382034.1.
- DATP + H+ + H2O -> DITP + Ammonium in the cytosol. DATP amine hydrolysis (spontaneous), spontaneous (no gene).
- DITP + H2O -> DIMP + H+ + Diphosphate in the cytosol. Nucleoside triphosphate pyrophosphorylase (ditp) (EC 3.6.1.66), encoded by WP_092382208.1.
- DIMP + H2O -> Deoxyinosine + Phosphate in the cytosol. 5'-nucleotidase (dIMP), encoded by WP_092381901.1.
- DATP + H2O -> DAMP + H+ + Diphosphate in the cytosol. Nucleoside triphosphate pyrophosphorylase (datp) (EC 3.6.1.19), encoded by WP_092380156.1 or WP_092380683.1.
- DAMP + H2O -> Deoxyadenosine + Phosphate in the cytosol. 5'-nucleotidase (dAMP) (EC 3.1.3.89), encoded by WP_092381901.1.
- Deoxyadenosine + H+ + H2O -> Deoxyinosine + Ammonium in the cytosol. Deoxyadenosine deaminase (EC 3.5.4.4), encoded by WP_092374769.1.
- GDP + Reduced thioredoxin -> DGDP + H2O + Oxidized thioredoxin in the cytosol. Ribonucleoside-diphosphate reductase (GDP) (EC 1.17.4.1), encoded by WP_092375351.1 or WP_092380818.1 or WP_092381342.1 or (WP_092376816.1 and WP_092377525.1).
- ATP + DGMP <-> ADP + DGDP in the cytosol. Deoxyguanylate kinase (dGMP:ATP) (EC 2.7.4.8), encoded by WP_092374986.1.
- ATP + DGDP <-> ADP + DGTP in the cytosol. Nucleoside-diphosphate kinase (ATP:dGDP) (EC 2.7.4.6), encoded by WP_092382034.1.
- DGTP + H2O -> DGMP + H+ + Diphosphate in the cytosol. Nucleoside triphosphate pyrophosphorylase (dgtp) (EC 3.6.1.19), encoded by WP_092378428.1 or WP_092380683.1 or WP_092381687.1.
- DGMP + H2O -> Deoxyguanosine + Phosphate in the cytosol. 5'-nucleotidase (dGMP) (EC 3.1.3.89), encoded by WP_092381901.1.
- DGTP + H2O -> Deoxyguanosine + Inorganic triphosphate in the cytosol. Nucleoside triphosphate tripolyhydrolase (EC 3.1.5.1), encoded by WP_092381964.1.
- Reduced thioredoxin + UDP -> DUDP + H2O + Oxidized thioredoxin in the cytosol. Ribonucleoside-diphosphate reductase (UDP) (EC 1.17.4.1), encoded by WP_092375351.1 or WP_092380818.1 or WP_092381342.1 or (WP_092376816.1 and WP_092377525.1).

Genes: WP_092374769.1, WP_092380605.1, WP_092378624.1, WP_092378879.1, WP_092382329.1, WP_092382661.1, WP_092382303.1, WP_092374877.1, WP_092381552.1, WP_092380712.1, WP_092381457.1, WP_092382846.1, WP_092382730.1, WP_092380601.1, WP_092378235.1, WP_092380606.1, WP_092375600.1, WP_092383471.1, WP_092381336.1, WP_092381415.1, WP_092374986.1, WP_092374289.1, WP_092375293.1, WP_092376622.1, WP_092377433.1, WP_092377926.1, WP_092378716.1, WP_092379335.1, WP_092380821.1, WP_092381537.1, WP_092382255.1, WP_092382671.1, WP_092381208.1, WP_092375770.1, WP_092382700.1, WP_092373914.1, WP_092381262.1, WP_092374879.1, WP_092377392.1, WP_092382718.1, WP_092376828.1, WP_092376840.1, WP_092382034.1, WP_092382017.1, WP_092380858.1, WP_092381901.1, WP_092382492.1, WP_092378149.1, WP_092382530.1, WP_092378428.1, WP_092380683.1, WP_092381687.1, WP_092382208.1, WP_092375443.1, WP_092378286.1, WP_092378425.1, WP_092380156.1, WP_092381964.1, WP_092373422.1, WP_092382670.1, WP_092375351.1, WP_092380818.1, WP_092381342.1, WP_092376816.1, WP_092377525.1, WP_092380602.1, WP_092375324.1, WP_092373634.1, WP_092374960.1, WP_092380621.1, WP_092376133.1